Glycolate biosynthesis in Affinibrenneria salicis

Class: Organic acid metabolism. Proteins placed by automatic annotation (unreviewed entries).

Sub-pathway: glycolate from 2-phosphoglycolate
Step 1 of 1: phosphoglycolate phosphatase (EC 3.1.3.18). Genes: FJU30_21465 (A0A5J5FT04)
  2-phosphoglycolate + H2O = glycolate + phosphate [RHEA:14369]
